Organism: Lupinus albus
Source: MapMan bin assignment (PLAZA 5.0)

Genes assigned to this bin (2):
- Lalb_Chr02g0156831
- Lalb_Chr22g0359951

MapMan bin: Amino acid metabolism > biosynthesis > aspartate family > aspartate-derived amino acids > aspartate kinase
Identifier: 4.1.2.2.1
Parent bin: Amino acid metabolism > biosynthesis > aspartate family > aspartate-derived amino acids
